Organism: Tripterygium wilfordii
Source: MapMan bin assignment (PLAZA 5.0)

Genes assigned to this bin (20):
TWI09G0269, TWI09G0466, TWI09G1522, TWI09G1619, TWI13G0008, TWI31G0497, TWI31G1058, TWI32G0182, TWI38G0248, TWI38G1499, TWI39G0049, TWI53G0609, TWI53G1293, TWI73G0510, TWI74G0474, TWI75G1094, TWI77G0014, TWI77G0191, TWI79G1262, TWI79G1403

MapMan bin: Enzyme classification > EC_4 lyases > EC_4.2 carbon-oxygen lyase
Identifier: 50.4.2
Parent bin: Enzyme classification > EC_4 lyases
